3-deoxy-D-manno-octulosonate biosynthesis in Burkholderia puraquae

Class: Carbohydrate biosynthesis. Proteins placed by automatic annotation (unreviewed entries).

Sub-pathway: 3-deoxy-D-manno-octulosonate from D-ribulose 5-phosphate
Step 2 of 3: 3-deoxy-8-phosphooctulonate synthase (EC 2.5.1.55). Genes: kdsA (B7G54_11750, A0A1X1PI43)
  D-arabinose 5-phosphate + phosphoenolpyruvate + H2O = 3-deoxy-alpha-D-manno-2-octulosonate-8-phosphate + phosphate [RHEA:14053]
